Ethanolamine degradation in Oleomonas cavernae

Class: Amine and polyamine degradation. Proteins placed by automatic annotation (unreviewed entries).

Member: ethanolamine ammonia-lyase (EC 4.3.1.7). Genes: eutB (D3874_08585, A0A418WAJ9), eutC (D3874_08580, A0A418WIR7)
  ethanolamine = acetaldehyde + NH4(+) [RHEA:15313]
